1-deoxy-D-xylulose 5-phosphate biosynthesis in Candidatus Weimeria bifida

Class: Metabolic intermediate biosynthesis. Proteins placed by automatic annotation (unreviewed entries).

Sub-pathway: 1-deoxy-D-xylulose 5-phosphate from D-glyceraldehyde 3-phosphate and pyruvate
Step 1 of 1: 1-deoxy-D-xylulose-5-phosphate synthase (EC 2.2.1.7). Genes: dxs (FRC54_11000, A0A6N7J2W7)
  D-glyceraldehyde 3-phosphate + pyruvate + H(+) = 1-deoxy-D-xylulose 5-phosphate + CO2 [RHEA:12605]
